Homologous recombination - Schaalia odontolytica
KEGG pathway soo03440
Organism: Schaalia odontolytica (Prokaryotes > Bacteria > Actinomycetota > Schaalia)
Projected from a reference pathway through KEGG orthologs, so not all of it need apply to this organism.
Class: Genetic Information Processing > Replication and repair

Homologous recombination (HR) is essential for the accurate repair of DNA double-strand breaks (DSBs), potentially lethal lesions. HR takes place in the late S-G2 phase of the cell cycle and involves the generation of a single-stranded region of DNA, followed by strand invasion, formation of a Holliday junction, DNA synthesis using the intact strand as a template, branch migration and resolution. It is investigated that RecA/Rad51 family proteins play a central role. The breast cancer susceptibility protein Brca2 and the RecQ helicase BLM (Bloom syndrome mutated) are tumor suppressors that maintain genome integrity, at least in part, through HR.

## Genes
* FBF35_04405: single-stranded DNA-binding protein [K03111]
* FBF35_00130: single-stranded DNA-binding protein [K03111]
* FBF35_07355: single-stranded DNA-binding protein [K03111]
* FBF35_07595: single-stranded DNA-binding protein [K03111]
* recF (FBF35_00015): DNA replication/repair protein RecF [K03629]
* recO (FBF35_03525): DNA repair protein RecO [K03584]
* recR (FBF35_09690): recombination protein RecR [K06187]
* recA (FBF35_06700): recombinase RecA [K03553]
* ruvA (FBF35_05805): Holliday junction branch migration protein RuvA [K03550]
* ruvB (FBF35_05800): Holliday junction branch migration DNA helicase RuvB [K03551; EC 5.6.2.4]
* ruvC (FBF35_05810): crossover junction endodeoxyribonuclease RuvC [K01159; EC 3.1.21.10]
* FBF35_06405: ATP-dependent DNA helicase RecG [K03655; EC 5.6.2.4]
* dnaE (FBF35_06485): DNA polymerase III subunit alpha [K02337; EC 2.7.7.7]
* FBF35_00010: DNA polymerase III subunit beta [K02338; EC 2.7.7.7]
* FBF35_09695: DNA polymerase III subunit gamma and tau [K02343; EC 2.7.7.7]
* holA (FBF35_03970): DNA polymerase III subunit delta [K02340; EC 2.7.7.7]
* FBF35_01215: DNA polymerase III subunit delta' [K02341; EC 2.7.7.7]
* FBF35_08415: DNA polymerase III subunit epsilon [K02342; EC 2.7.7.7]
* FBF35_04575: exonuclease [K02342; EC 2.7.7.7]
* FBF35_05290: primosomal protein N [K04066; EC 5.6.2.4]
